L-lysine biosynthesis via DAP pathway in Prochlorococcus marinus subsp. pastoris str. CCMP1986

Class: Amino-acid biosynthesis. Proteins placed by automatic annotation (unreviewed entries).

Sub-pathway: (S)-tetrahydrodipicolinate from L-aspartate
Step 1 of 4: aspartate kinase (EC 2.7.2.4). Genes: lysC (PMM1648, Q7UZL4)
  L-aspartate + ATP = 4-phospho-L-aspartate + ADP [RHEA:23776]
Step 2 of 4: aspartate-semialdehyde dehydrogenase (EC 1.2.1.11). Genes: asd (PMM1654, Q7TU21)
  L-aspartate 4-semialdehyde + phosphate + NADP(+) = 4-phospho-L-aspartate + NADPH + H(+) [RHEA:24284]

Sub-pathway: DL-2,6-diaminopimelate from LL-2,6-diaminopimelate
Step 1 of 1: diaminopimelate epimerase (EC 5.1.1.7). Genes: dapF (PMM0888, Q7V1I3)
  (2S,6S)-2,6-diaminopimelate = meso-2,6-diaminopimelate [RHEA:15393]

Sub-pathway: L-lysine from DL-2,6-diaminopimelate
Step 1 of 1: diaminopimelate decarboxylase (EC 4.1.1.20). Genes: lysA (PMM1090, Q7V104)
  meso-2,6-diaminopimelate + H(+) = L-lysine + CO2 [RHEA:15101]
